L-proline degradation into L-glutamate in Pseudomonas fluvialis

Class: Amino-acid degradation. Proteins placed by automatic annotation (unreviewed entries).

Sub-pathway: L-glutamate from L-proline
Step 2 of 2: L-glutamate gamma-semialdehyde dehydrogenase (EC 1.2.1.88); proline dehydrogenase (EC 1.5.5.2). Genes: HNP49_002134 (A0A7X0BUZ8)
  L-glutamate 5-semialdehyde + NAD(+) + H2O = L-glutamate + NADH + 2 H(+) [RHEA:30235]
  L-proline + a quinone = (S)-1-pyrroline-5-carboxylate + a quinol + H(+) [RHEA:23784]
